Organism: Pachyramphus minor. Proteins placed by automatic annotation (unreviewed entries).

Member: gluconokinase (EC 2.7.1.12). Genes: Idnk (PACMIN_R05858, A0A7K5DGN5)
  D-gluconate + ATP = 6-phospho-D-gluconate + ADP + H(+) [RHEA:19433]

Pathway: D-gluconate degradation (carbohydrate acid metabolism) in Pachyramphus minor.
